Path2Models BMID000000140895: Carbon fixation in photosynthetic organisms
Organism: Caldicellulosiruptor kristjanssonii (strain ATCC 700853 / DSM 12137 / I77R1B)
19 reactions and 21 genes.
The model assigns no subsystems; reactions are grouped by the KEGG pathway of their KEGG reaction, so a group may be only a fragment of its pathway. Arrows are two-way because the pipeline did not curate directions.

- D-fructofuranose 1,6-bisphosphate(4-) <-> D-glyceraldehyde 3-phosphate + glycerone phosphate in the intracellular. D-fructose-1,6-bisphosphate D-glyceraldehyde-3-phosphate-lyase (glycerone-phosphate-forming) (EC 4.1.2.13), encoded by Calkr_0575 or Calkr_1985 or MetaCyc_GI3P_592_MONOMER. KEGG R01068, R01070.
- H(+) + NADH(2-) + 3-phosphonato-D-glyceroyl phosphate(4-) <-> D-glyceraldehyde 3-phosphate + NAD(+) + phosphate in the intracellular. D-glyceraldehyde-3-phosphate:NAD+ oxidoreductase (phosphorylating) (EC 1.2.1.12, 1.2.1.13, 1.2.1.59), encoded by Calkr_1392 or MetaCyc_GI3P_1417_MONOMER. KEGG R01061.
- glycerone phosphate <-> D-glyceraldehyde 3-phosphate in the intracellular. D-glyceraldehyde-3-phosphate aldose-ketose-isomerase (EC 5.3.1.1), encoded by Calkr_1391 or MetaCyc_GI3P_1416_MONOMER. KEGG R01015.
- sedoheptulose 7-phosphate(2-) + D-glyceraldehyde 3-phosphate <-> D-xylulose 5-phosphate(2-) + D-ribose 5-phosphate in the intracellular. Sedoheptulose-7-phosphate:D-glyceraldehyde-3-phosphate glycolaldehyde transferase (EC 2.2.1.1), encoded by Calkr_0504 or Calkr_0505 or Calkr_2357. KEGG R01641.
- D-ribulose 5-phosphate(2-) <-> D-ribose 5-phosphate in the intracellular. D-ribose-5-phosphate aldose-ketose-isomerase (EC 5.3.1.20, 5.3.1.6), encoded by Calkr_0590. KEGG R01056.
- D-xylulose 5-phosphate(2-) <-> D-ribulose 5-phosphate(2-) in the intracellular. D-Ribulose-5-phosphate 3-epimerase (EC 5.1.3.1), encoded by Calkr_1036 or MetaCyc_GI3P_1061_MONOMER. KEGG R01529.
- D-xylulose 5-phosphate(2-) + D-erythrose 4-phosphate(2-) <-> D-glyceraldehyde 3-phosphate + beta-D-fructofuranose 6-phosphate(2-) in the intracellular. D-Fructose 6-phosphate:D-glyceraldehyde-3-phosphate glycolaldehyde transferase (EC 2.2.1.1), encoded by Calkr_0504 or Calkr_0505 or Calkr_2357. KEGG R01067, R01830.
- H(+) + 3-phosphonato-D-glyceroyl phosphate(4-) + NADPH <-> NADP(+) + D-glyceraldehyde 3-phosphate + phosphate in the intracellular. D-glyceraldehyde-3-phosphate:NADP+ oxidoreductase (phosphorylating) (EC 1.2.1.13, 1.2.1.59), encoded by Calkr_1392. KEGG R01063.
- H2O + acetyl phosphate(2-) + D-glyceraldehyde 3-phosphate <-> D-xylulose 5-phosphate(2-) + phosphate in the intracellular. D-Xylulose 5-phosphate D-glyceraldehyde-3-phosphate-lyase (adding phosphate; acetyl-phosphate-forming) (EC 4.1.2.22, 4.1.2.9), no gene assigned. KEGG R01621.
- H2O + D-fructofuranose 1,6-bisphosphate(4-) <-> beta-D-fructofuranose 6-phosphate(2-) + phosphate in the intracellular. D-Fructose-1,6-bisphosphate 1-phosphohydrolase (EC 3.1.3.11), encoded by Calkr_0849 or Calkr_1246. KEGG R00762, R04780.
- NAD(+) + (S)-malate <-> NADH(2-) + CO(2) + pyruvate in the intracellular. (S)-malate:NAD+ oxidoreductase (decarboxylating) (EC 1.1.1.38, 1.1.1.39, 1.1.1.40, 4.1.1.3), encoded by Calkr_1051. KEGG R00214.
- CO(2) + ADP + phosphoenolpyruvate <-> ATP + oxaloacetate in the intracellular. ATP:oxaloacetate carboxy-lyase (transphosphorylating;phosphoenolpyruvate-forming) (EC 4.1.1.49), encoded by Calkr_0337. KEGG R00341.
- oxaloacetate + L-glutamate <-> 2-oxoglutarate + L-aspartate(1-) in the intracellular. L-Aspartate:2-oxoglutarate aminotransferase (EC 2.6.1.1), encoded by Calkr_1109. KEGG R00355.
- pyruvate + L-glutamate <-> 2-oxoglutarate + L-alanine zwitterion in the intracellular. L-Alanine:2-oxoglutarate aminotransferase (EC 2.6.1.2), encoded by Calkr_1109. KEGG R00258.
- H(+) + oxaloacetate + phosphate <-> CO(2) + H2O + phosphoenolpyruvate in the intracellular. phosphate:oxaloacetate carboxy-lyase (adding phosphate;phosphoenolpyruvate-forming) (EC 4.1.1.31), encoded by Calkr_0337. KEGG R00345.
- pyruvate + ATP + phosphate <-> H(+) + diphosphate(3-) + AMP + phosphoenolpyruvate in the intracellular. ATP:pyruvate,phosphate phosphotransferase (EC 2.7.9.1), encoded by Calkr_1394 or MetaCyc_GI3P_1419_MONOMER. KEGG R00206.
- H(+) + NADH(2-) + oxaloacetate <-> NAD(+) + (S)-malate in the intracellular. (S)-malate:NAD+ oxidoreductase (EC 1.1.1.299, 1.1.1.37, 1.1.1.38), encoded by MetaCyc_GI3P_805_MONOMER. KEGG R00342.
- D-erythrose 4-phosphate(2-) + glycerone phosphate <-> sedoheptulose 1,7-bisphosphate(4-) in the intracellular. Sedoheptulose 1,7-bisphosphate D-glyceraldehyde-3-phosphate-lyase (EC 4.1.2.-, 4.1.2.13), encoded by Calkr_0575 or Calkr_1985. KEGG R01829.
- 3-phosphonato-D-glyceroyl phosphate(4-) + ADP <-> 3-phospho-D-glycerate + ATP in the intracellular. ATP:3-phospho-D-glycerate 1-phosphotransferase (EC 2.7.2.3), encoded by Calkr_1391 or MetaCyc_GI3P_1416_MONOMER. KEGG R01512.